Photosystem II in Cucumis sativus

Organism: Cucumis sativus. PlantSEED functional roles with their genes and reactions; genes were assigned by protein similarity to curated Arabidopsis enzymes.

Photosystem II CP22 protein PsbS
  genes: Cucsa.172880.1
  2 H2O + 2 Plastoquinone A + 4 hn <=> O2 + 2 Plastoquinol-9
Photosystem II oxygen evolving complex protein PsbP
  genes: Cucsa.179900.1
  2 H2O + 2 Plastoquinone A + 4 hn <=> O2 + 2 Plastoquinol-9
Photosystem II oxygen evolving complex protein PsbQ
  genes: Cucsa.086350.1
  2 H2O + 2 Plastoquinone A + 4 hn <=> O2 + 2 Plastoquinol-9
Photosystem II protein Psb27
  genes: Cucsa.147810.1
  2 H2O + 2 Plastoquinone A + 4 hn <=> O2 + 2 Plastoquinol-9
Photosystem II protein PsbI
  genes: Cucsa.388270.1
  2 H2O + 2 Plastoquinone A + 4 hn <=> O2 + 2 Plastoquinol-9
Photosystem II protein PsbJ
  genes: Cucsa.221180.1, Cucsa.333920.1
  2 H2O + 2 Plastoquinone A + 4 hn <=> O2 + 2 Plastoquinol-9
Photosystem II protein PsbM
  genes: Cucsa.129990.1
  2 H2O + 2 Plastoquinone A + 4 hn <=> O2 + 2 Plastoquinol-9
Photosystem II protein PsbTn
  genes: Cucsa.124150.1
  2 H2O + 2 Plastoquinone A + 4 hn <=> O2 + 2 Plastoquinol-9
Photosystem II protein PsbX
  genes: Cucsa.117230.1, Cucsa.141580.1
  2 H2O + 2 Plastoquinone A + 4 hn <=> O2 + 2 Plastoquinol-9
Photosystem II protein PsbY
  genes: Cucsa.040120.1, Cucsa.394660.1
  2 H2O + 2 Plastoquinone A + 4 hn <=> O2 + 2 Plastoquinol-9
Photosystem II stability/assembly factor HCF136/Ycf48
  genes: Cucsa.128310.1
  2 H2O + 2 Plastoquinone A + 4 hn <=> O2 + 2 Plastoquinol-9
Putative chaperon-like protein Ycf39 for quinone binding in Photosystem II
  genes: Cucsa.119260.1
  2 H2O + 2 Plastoquinone A + 4 hn <=> O2 + 2 Plastoquinol-9

Class: Energy

MetaCyc pathways covered: photosynthesis light reactions